# Teichoic acid biosynthesis - Mucispirillum schaedleri
KEGG pathway msch00552
Organism: Mucispirillum schaedleri (Prokaryotes > Bacteria > Deferribacterota > Mucispirillum)
The steps and any description are KEGG's general ones. This genome's genes are matched to them by orthology.
Class: Metabolism > Glycan biosynthesis and metabolism

Teichoic acids (TAs) are a class of cell surface glycopolymers found in the cell wall of Gram-positive bacteria. They are anionic polymers consisting of glycerol phosphate (GroP) or ribitol phosphate (RboP) repeat units linked by phosphodiester bonds. There are two types of teichoic acids: wall teichoic acid (WTA), which is attached to peptidoglycan by a disaccharide linkage unit, and lipoteichoic acid (LTA), which is attached to the plasma membrane by the Glc-DAG anchor. The repat units of both WTA and LTA may further be modified by glycosyl residues and/or D-alanine esters, generating structural variations.

Reactions:
- di-trans,poly-cis-Undecaprenyl diphosphate => di-trans,poly-cis-Undecaprenyl phosphate. di-trans,poly-cis-Undecaprenyl diphosphate + H2O <=> di-trans,poly-cis-Undecaprenyl phosphate + Orthophosphate (R05627, EC 3.6.1.27). Catalysed by undecaprenyl-diphosphatase: uppP (N508_001302).
